Pseudomonas fitomaticsae FIT81
==============================

Carbohydrate-active enzymes of this genome, by CAZy family (locus or protein name [GenBank protein]).
Taxonomy ID: 2837969
Lineage: cellular organisms; Bacteria; Pseudomonadati; Pseudomonadota; Gammaproteobacteria; Pseudomonadales; Pseudomonadaceae; Pseudomonas
Glycoside Hydrolases (GH) in 34 proteins; GlycosylTransferases (GT) in 50 proteins; Polysaccharide Lyases (PL) in 2 proteins; Carbohydrate Esterases (CE) in 4 proteins; Auxiliary Activitys (AA) in 1 proteins; Carbohydrate-Binding Modules (CBM) in 9 proteins

GH3 (2): KJY40_07650 (BglX) [UFQ01555.1]; KJY40_19935 (NagZ) [UFQ02973.1]
GH13 (3): KJY40_14445 [UFQ02832.1]; KJY40_14510 [UFQ02845.1]; KJY40_14450 (TreS) [UFQ02833.1]
GH13+CBM20 (1): KJY40_19530 [UFQ02970.1]
GH15 (1): KJY40_10555 [UFQ02108.1]
GH17 (1): KJY40_09360 [UFQ01883.1]
GH17+GT2 (1): KJY40_06625 [UFQ01359.1]
GH18 (1): KJY40_18415 [UFP98026.1]
GH19 (2): KJY40_07050 [UFQ01442.1]; KJY40_11490 [UFQ02273.1]
GH23 (4): KJY40_06135 (MltF) [UFQ01268.1]; KJY40_20810 [UFP98473.1]; KJY40_20000 [UFP98325.1]; KJY40_11700 [UFQ02315.1]
GH23+CBM50+CBM50 (1): KJY40_12745 [UFQ02516.1]
GH50 (1): KJY40_07325 [UFQ01492.1]
GH73 (1): KJY40_08880 (FlgJ) [UFQ01790.1]
GH77 (1): KJY40_14515 (MalQ) [UFQ02846.1]
GH102 (1): KJY40_28305 [UFP99865.1]
GH103 (2): KJY40_26590 (MltB) [UFP99541.1]; KJY40_26555 [UFP99535.1]
GH186 (2): KJY40_02835 [UFQ00638.1]; KJY40_06330 [UFQ01305.1]
GHnc (5): KJY40_14920 [UFP97376.1]; KJY40_22355 [UFP98765.1]; KJY40_19815 [UFP98289.1]; KJY40_21685 (MltG) [UFP98633.1]; KJY40_26585 [UFP99540.1]
GT1 (2): KJY40_22015 [UFP98698.1]; KJY40_21985 [UFP98692.1]
GT2 (14): KJY40_15495 (ArnC) [UFP97478.1]; KJY40_01885 (PgaC) [UFQ00462.1]; KJY40_08065 [UFQ01636.1]; KJY40_02840 (MdoH) [UFQ00639.1]; KJY40_05930 (Alg8) [UFQ01227.1]; KJY40_03170 [UFQ00705.1]; KJY40_08940 [UFQ01802.1]; KJY40_20980 [UFP98504.1]; KJY40_20960 [UFP98501.1]; KJY40_11910 [UFQ02356.1]; KJY40_11915 [UFQ02357.1]; KJY40_14480 [UFQ02839.1]; KJY40_03390 [UFQ02864.1]; KJY40_13870 [UFQ02724.1]
GT2+GT2 (1): KJY40_08895 [UFQ01793.1]
GT4 (12): KJY40_03370 [UFQ00745.1]; KJY40_05575 [UFQ01158.1]; KJY40_03385 [UFQ00748.1]; KJY40_00840 [UFQ00260.1]; KJY40_00835 [UFQ00259.1]; KJY40_03330 [UFQ00737.1]; KJY40_00800 [UFQ00252.1]; KJY40_00845 [UFQ00261.1]; KJY40_00805 [UFQ00253.1]; KJY40_19800 [UFP98286.1]; KJY40_23770 [UFP99026.1]; KJY40_11925 [UFQ02359.1]
GT5 (1): KJY40_14525 (GlgA) [UFQ02848.1]
GT9 (2): KJY40_03325 (WaaC) [UFQ00736.1]; KJY40_03320 (WaaF) [UFQ00735.1]
GT19 (1): KJY40_06750 (LpxB) [UFQ01384.1]
GT28 (1): KJY40_25030 (MurG) [UFP99261.1]
GT30 (1): KJY40_03455 (WaaA) [UFQ00761.1]
GT35 (1): KJY40_02715 [UFQ00615.1]
GT51 (3): KJY40_02990 [UFQ00669.1]; KJY40_28605 (MtgA) [UFP99924.1]; KJY40_25685 (MrcB) [UFP99374.1]
GT83 (1): KJY40_15510 (ArnT) [UFP97481.1]
GT104 (1): KJY40_20710 (EarP) [UFP98453.1]
GT119 (2): KJY40_25035 (FtsW) [UFQ03012.1]; KJY40_26595 (RodA) [UFQ03028.1]
GT121 (2): KJY40_03405 [UFQ00751.1]; KJY40_11920 [UFQ02358.1]
GTnc (4): KJY40_16175 (NrfB) [UFP97605.1]; KJY40_14970 [UFP97386.1]; KJY40_08965 (PseG) [UFQ01807.1]; KJY40_20970 [UFP98503.1]
PL5 (1): KJY40_05900 [UFQ01221.1]
PL7 (1): KJY40_28190 [UFP99844.1]
CE4 (1): KJY40_09885 (PuuE) [UFQ01980.1]
CE4+GH153 (1): KJY40_01880 (PgaB) [UFQ00461.1]
CE9 (1): KJY40_06170 (NagA) [UFQ01274.1]
CE11 (1): KJY40_25000 [UFP99255.1]
AA10 (1): KJY40_18420 [UFP98027.1]
CBM48+GH13 (3): KJY40_14500 (GlgX) [UFQ02843.1]; KJY40_14520 (TreZ) [UFQ02847.1]; KJY40_14455 (GlgB) [UFQ02834.1]
CBM50 (4): KJY40_06835 [UFQ01399.1]; KJY40_01055 [UFQ00302.1]; KJY40_02385 (LysM) [UFQ00556.1]; KJY40_03665 [UFQ02867.1]